A KEGG organism pathway
Organism: Nanorana parkeri (Xizang Plateau frog) (Eukaryotes > Animals > Amphibians > Anura)
Genes are placed on KEGG's reference pathway by orthology. The organism may not use every step.

[Interactions and regulation (reference wiring, genes placed by orthology)]
  Key: -> activation, -| inhibition, => induced expression, =| repressed expression, --- binding, -+- dissociation, ..> indirect effect, -/- lost interaction, ... state change.
  Acetylcholine -> CHRM1 group (CHRM1, CHRM2, CHRM4, CHRM5)
  L-Adrenaline/L-Noradrenaline -> ADRA1B group (ADRA1B, ADRA1D, ADRA2A, ADRA2B, ADRA2C, ADRB1, 108791007 [ADRA1A], 108783754 [ADRA2C], 108803519 [ADRB2], 108799611 [ADRB3])
  Dopamine -> DRD1 group (DRD1, DRD2, DRD4, DRD5, 108792009 [DRD5])
  108786029 [GHRL] -> GHSR/108798882 [GHSR]
  KISS1 -> 108798481 [KISS1R]
  POMC -> MC1R group (MC1R, MC2R, MC3R, MC5R, 108802086 [MC4R])
  F2 group (F2, PLG, 108784863 [PRSS1_2_3], 108784865 [PRSS1_2_3], 108784866 [PRSS1_2_3], 108784873 [PRSS1_2_3], 108784874 [PRSS1_2_3], 108784876 [PRSS1_2_3], 108784877 [PRSS1_2_3], 108784878 [PRSS1_2_3], 108784879 [PRSS1_2_3], 108784880 [PRSS1_2_3], 108784881 [PRSS1_2_3], 108784882 [PRSS1_2_3], 108784883 [PRSS1_2_3], 108784884 [PRSS1_2_3], 108784885 [PRSS1_2_3], 108784887 [PRSS1_2_3], 108784888 [PRSS1_2_3], 108784889 [PRSS1_2_3], 108791620 [PRSS1_2_3], 108791621 [PRSS1_2_3], 108802595 [PRSS1_2_3], 108791244 [CTSG]) -> F2RL1 group (F2RL1, F2RL2, F2RL3, 108787660 [F2R], 108787661 [F2R], 108789684 [F2R], 108795383 [F2R], 108800293 [F2R], 108800466 [F2R], 108800468 [F2R], 108801228 [F2R], 108801230 [F2R], 108802574 [F2R], 108802576 [F2R], 108802706 [F2R], 108803052 [F2R], 108803053 [F2R], 108803054 [F2R], 108803234 [F2R], 108803536 [F2R], 108803777 [F2R])
  108798889 [AVP] -> AVPR1B/AVPR2/108798284 [AVPR1A]
  Anandamide/2-Arachidonoylglycerol -> CNR1/CNR2
  2-Acetyl-1-alkyl-sn-glycero-3-phosphocholine -> PTAFR
  ADM/IAPP/108802411 [CALC] -> CALCR/CALCRL
  CRH/UCN/UCN3 -> CRHR1/CRHR2
  Calcitonin -> CALCR/CALCRL
  LYPD6/LYPD6B -> CHRNA1 group (CHRNA1, CHRNA2, CHRNA4, CHRNA6, CHRNA7, CHRNA9, CHRNB1, CHRNB2, CHRNB3, CHRNB4, CHRND, CHRNG, 108800290 [CHRNA1], 108800695 [CHRNA3], 108802658 [CHRNA5], 108788185 [CHRNA7], 108794730 [CHRNE])
  N-Acetylaspartylglutamate -> GRIN1 group (GRIN1, GRIN2A, GRIN2B, GRIN2C, GRIN2D, GRIN3A, GRIN3B)
  4-Aminobutanoate -> GABRA1 group (GABRA1, GABRA5, GABRA3, GABRB3, GABRB1, GABRD, GABRG2, GABRG3, GABRP, GABRR3, 108790287 [GABRA], 108793691 [GABRA], 108785113 [GABRB], 108805022 [GABRQ])
  Acetylcholine -> CHRNA1 group
  Serotonin -> HTR1E group (HTR1E, HTR1F, HTR1B, HTR1D, HTR1A, HTR2C, HTR2A, HTR2B, HTR4, HTR5A, HTR6, HTR7, 108795646 [HTR7])
  Histamine -> HRH1 group (HRH1, HRH3, 108793722 [HRH2], 108794958 [HRH2])
  Tyramine/Tryptamine/Octopamine -> 108799352 [TAAR]
  NMU/NMS -> NMUR1/NMUR2
  NPFF/NPVF -> NPFFR1/NPFFR2
  PMCH -> MCHR2
  GNRH2/108794701 [GNRH] -> 108791980 [GNRHR]/108798813 [GNRHR]/108799806 [GNRHR]
  TRH -> TRHR/108790326 [TRHR]/108802657 [TRHR]
  GCG/108794392 [GCG] -> GCGR/108791094 [GCGR]
  GCG/108794392 [GCG] -> GLP1R/108801863 [GLP2R]
  ATP/UTP/ADP -> P2RX1 group (P2RX1, P2RX2, P2RX3, P2RX4, P2RX5, P2RX7, 108787232 [P2RX7], 108800508 [P2RX6])
  L-Glutamate -> GRIA1 group (GRIA1, GRIA2, GRIA3, GRIA4, GRIK1, GRIK3, GRIK4, GRIK5, GRID1, GRID2, GRIN1, GRIN2A, GRIN2B, GRIN2C, GRIN2D, GRIN3A, GRIN3B, 108792938 [GRIK2])
  L-Aspartate -> GRIA1 group
  L-Cysteate -> GRIA1 group
  L-Homocysteic acid -> GRIA1 group
  NPY/108784007 [PYY] -> NPY1R group (NPY1R, NPY2R, NPY5R, GPR83, 108785804 [NPY2R], 108799519 [GPR83])
  NPS -> NPSR1
  FSHB/CGA -> 108787590 [FSHR]
  CGA/108802167 [LHB] -> LHCGR
  TSHB/CGA -> 108803865 [TSHR]
  GPHA2/GPHB5 -> 108803865 [TSHR]
  Melatonin -> 108786306 [MTNR1A]/108788772 [MTNR1B]
  1-Acyl-sn-glycerol 3-phosphate -> LPAR4 group (LPAR4, LPAR1, LPAR2, LPAR3)
  PTH2 -> 108785373 [PTH1R]/108799462 [PTHR2]/108802073 [PTHR2]
  ADCYAP1 -> ADCYAP1R1
  Glycine -> GLRA1 group (GLRA1, GLRA2, GLRA3, GLRB)
  beta-Alanine -> GLRA1 group
  Taurine -> GLRA1 group
  N-Arachidonyldopamine -> TRPV1
  GRP/108796197 [NMB] -> NMBR/GRPR/BRS3
  108795792 [KNG]/108795800 [KNG] -> 108788569 [BDKRB2]/108788583 [BDKRB2]
  Bombesin -> NMBR/GRPR/BRS3
  NTS -> NTSR2/NTSR1
  POMC/PENK/PDYN -> OPRD1 group (OPRD1, OPRK1, OPRM1, OPRL1)
  Morphine -> OPRD1 group
  Endomorphin-1/Endomorphin-2 -> OPRD1 group
  Prostaglandin D2 -> 108788572 [PTGDR]/108788585 [PTGDR]
  Prostaglandin E2 -> PTGER1 group (PTGER1, PTGER3, PTGER4, 108788581 [PTGER2])
  Sphingosine 1-phosphate/Sphinganine 1-phosphate -> S1PR1 group (S1PR1, S1PR3, S1PR2, S1PR4, 108804041 [S1PR5])
  Leukotriene B4 -> 108792374 [LTB4R2]
  SCT -> 108803665 [SCTR]
  N-Oleoyldopamine -> TRPV1
  Anandamide -> TRPV1
  Porphyrin -> 108795382 [TSPO]
  Palmitoylethanolamide -> TRPV1
  CCK -> CCKAR/108801206 [CCKAR]
  108798891 [OXT] -> OXTR
  CORT/108789098 [CORT] -> SSTR2 group (SSTR2, SSTR3, SSTR5, 108797821 [SSTR1])
  HCRT -> HCRTR2
  Prostaglandin F2alpha -> PTGFR
  Prostaglandin I2 -> PTGIR
  Thromboxane A2 -> TBXA2R
  RLN3 group (RLN3, INSL5, 108798497 [RLN3], 108790805 [INSL3]) -> RXFP1 group (RXFP1, RXFP2, 108785621 [RXFP2], 108800282 [RXFP3], 108798337 [RXFP4])
  L-Glutamate/L-Aspartate/L-Cysteate -> GRM1 group (GRM1, GRM2, GRM3, GRM5, GRM7, 108788257 [GRM6], 108804841 [GRM8])
  108790547 [GH] -> GHR
  Cortisol -> NR3C1
  Triiodothyronine/Thyroxine -> THRB/108797874 [THRA]
  EDN3/108798928 [EDN1] -> EDNRA/EDNRB/108795345 [EDNRB]
  GAL -> GALR1 group (GALR1, GALR2, 108788739 [GALR2], 108796125 [GALR3])
  SPX -> GALR1 group
  TAC1 -> 108788967 [TACR1]
  TAC3 -> 108798605 [TACR3]
  Adenosine -> ADORA1 group (ADORA1, ADORA2A, ADORA2B, 108789667 [ADORA3])
  ATP/UTP/ADP -> P2RY2 group (P2RY2, P2RY4, P2RY6, LPAR6, P2RY10, LPAR4, P2RY14, P2RY8, P2RY11, 108796044 [P2RY2], 108803933 [P2RY1], 108791488 [P2RY4], 108797100 [LPAR6], 108796659 [CXCR8], 108794791 [P2RY13])
  Leukotriene C4/Leukotriene D4/Leukotriene E4 -> CYSLTR1/108799319 [CYSLTR1]
  4-Aminobutanoate -> GABBR1/GABBR2/GPR156
  LEP -> LEPR
  Progesterone -> PGRMC2/PGRMC1
  Progesterone -> PAQR9
  Progesterone -> PGRMC2/PGRMC1

[Genes]
  108784863: trypsin-like [K01312; EC 3.4.21.4]
  108784865: trypsin-like [K01312; EC 3.4.21.4]
  108784866: trypsin-like [K01312; EC 3.4.21.4]
  108784873: trypsin-like [K01312; EC 3.4.21.4]
  108784874: trypsin-like [K01312; EC 3.4.21.4]
  108784876: anionic trypsin-2-like [K01312; EC 3.4.21.4]
  108784877: trypsin-like [K01312; EC 3.4.21.4]
  108784878: trypsin-like [K01312; EC 3.4.21.4]
  108784879: trypsin-like [K01312; EC 3.4.21.4]
  108784880: trypsin-like [K01312; EC 3.4.21.4]
  108784881: trypsin-like [K01312; EC 3.4.21.4]
  108784882: trypsin-like [K01312; EC 3.4.21.4]
  108784883: trypsin-like [K01312; EC 3.4.21.4]
  108784884: trypsin-like [K01312; EC 3.4.21.4]
  108784885: trypsin-like [K01312; EC 3.4.21.4]
  108784887: trypsin-like [K01312; EC 3.4.21.4]
  108784888: trypsin-like [K01312; EC 3.4.21.4]
  108784889: trypsin-like [K01312; EC 3.4.21.4]
  108791620: trypsin-like [K01312; EC 3.4.21.4]
  108791621: trypsin-like [K01312; EC 3.4.21.4]
  108802595: trypsin-3-like [K01312; EC 3.4.21.4]
  F2 (108791599): prothrombin [K01313; EC 3.4.21.5]
  PLG (108794574): plasminogen [K01315; EC 3.4.21.7]
  108791244: mast cell protease 1A-like isoform X1 [K01319; EC 3.4.21.20]
  108795792: T-kininogen 2-like [K03898]
  108795800: kininogen-2-like [K03898]
  108787660: coagulation factor II (thrombin) receptor [K03914]
  108787661: coagulation factor II (thrombin) receptor [K03914]
  108789684: coagulation factor II (thrombin) receptor [K03914]
  108795383: coagulation factor II (thrombin) receptor [K03914]
  108800293: coagulation factor II (thrombin) receptor [K03914]
  108800466: coagulation factor II (thrombin) receptor [K03914]
  108800468: coagulation factor II (thrombin) receptor [K03914]
  108801228: coagulation factor II (thrombin) receptor [K03914]
  108801230: coagulation factor II (thrombin) receptor [K03914]
  108802574: coagulation factor II (thrombin) receptor [K03914]
  108802576: coagulation factor II (thrombin) receptor [K03914]
  108802706: coagulation factor II (thrombin) receptor [K03914]
  108803052: coagulation factor II (thrombin) receptor [K03914]
  108803053: coagulation factor II (thrombin) receptor [K03914]
  108803054: coagulation factor II (thrombin) receptor [K03914]
  108803234: coagulation factor II (thrombin) receptor [K03914]
  108803536: coagulation factor II (thrombin) receptor [K03914]
  108803777: coagulation factor II (thrombin) receptor [K03914]
  108788569: bradykinin receptor B2 [K03916]
  108788583: bradykinin receptor B2 [K03916]
  108791483: complement C3-like [K03990]
  C3 (108794623): complement C3 [K03990]
  C5 (108793646): complement C5 [K03994]
  CHRM1 (108785248): muscarinic acetylcholine receptor M1 [K04129]
  CHRM2 (108788723): muscarinic acetylcholine receptor M2 [K04130]
  CHRM4 (108797320): muscarinic acetylcholine receptor M4 [K04132]
  CHRM5 (108785168): muscarinic acetylcholine receptor M5 [K04133]
  108791007: adrenergic receptor alpha-1A [K04135]
  ADRA1B (108788121): alpha-1B adrenergic receptor [K04136]
  ADRA1D (108796204): alpha-1D adrenergic receptor [K04137]
  ADRA2A (108791938): adrenergic receptor alpha-2A [K04138]
  ADRA2B (108797682): adrenergic receptor alpha-2B [K04139]
  108783754: adrenergic receptor alpha-2C [K04140]
  ADRA2C (108785823): adrenergic receptor alpha-2C [K04140]
  ADRB1 (108802079): beta-1 adrenergic receptor [K04141]
  108803519: adrenergic receptor beta-2 [K04142]
  108799611: adrenergic receptor beta-3 [K04143]
  DRD1 (108787435): D(1A) dopamine receptor [K04144]
  DRD2 (108797500): dopamine receptor D2 [K04145]
  DRD4 (108786698): dopamine receptor D4 [K04147]
  HRH1 (108792925): histamine H1 receptor [K04149]
  108793722: histamine receptor H2 [K04150]
  108794958: histamine receptor H2 [K04150]
  HRH3 (108789841): histamine H3 receptor [K04151]
  HTR1E (108785306): 5-hydroxytryptamine receptor 1 [K04153]
  HTR1F (108792429): 5-hydroxytryptamine receptor 1 [K04153]
  HTR1B (108798169): 5-hydroxytryptamine receptor 1 [K04153]
  HTR1D (108800168): 5-hydroxytryptamine receptor 1 [K04153]
  HTR1A (108801495): 5-hydroxytryptamine receptor 1 [K04153]
  HTR2C (108787214): 5-hydroxytryptamine receptor 2C [K04157]
  HTR2A (108797781): 5-hydroxytryptamine receptor 2A [K04157]
  HTR2B (108804696): 5-hydroxytryptamine receptor 2B [K04157]
  HTR4 (108784291): 5-hydroxytryptamine receptor 4 [K04160]
  HTR5A (108785022): 5-hydroxytryptamine receptor 5A [K04161]
  HTR6 (108800650): 5-hydroxytryptamine receptor 6 [K04162]
  HTR7 (108792147): 5-hydroxytryptamine receptor 7 [K04163]
  108795646: 5-hydroxytryptamine receptor 7 [K04163]
  108794282: angiotensin II receptor type 1 [K04166]
  AGTR1 (108797310): type-1 angiotensin II receptor [K04166]
  AGTR2 (108787216): angiotensin II receptor type 2 [K04167]
  NMBR (108798870): neuromedin B receptor [K04168]
  GRPR (108787950): gastrin-releasing peptide receptor [K04169]
  BRS3 (108785881): bombesin receptor subtype-3 [K04170]
  CCKAR (108791038): cholecystokinin receptor type A [K04194]
  108801206: cholecystokinin A receptor [K04194]
  EDNRA (108802629): endothelin-1 receptor [K04197]
  EDNRB (108794348): endothelin B receptor [K04198]
  108795345: endothelin receptor type B [K04198]
  MC1R (108795261): melanocortin 1 receptor [K04199]
  MC2R (108798784): melanocortin 2 receptor [K04200]
  MC3R (108796308): melanocortin 3 receptor [K04201]
  108802086: melanocortin 4 receptor [K04202]
  MC5R (108787323): melanocortin 5 receptor [K04203]
  NPY1R (108793009): neuropeptide Y receptor type 1 [K04204]
  108785804: neuropeptide Y receptor type 2 [K04205]
  NPY2R (108789643): neuropeptide Y receptor type 2 [K04205]
  NPY5R (108795084): neuropeptide Y receptor type 5 [K04207]
  GPR83 (108787305): G protein-coupled receptor 83 [K04210]
  108799519: G protein-coupled receptor 83 [K04210]
  NTSR2 (108788597): neurotensin receptor type 2 [K04211]
  NTSR1 (108789846): neurotensin receptor type 1 [K04211]
  OPRD1 (108786640): delta-type opioid receptor [K04213]
  OPRK1 (108799831): kappa-type opioid receptor [K04214]
  OPRM1 (108787619): mu-type opioid receptor [K04215]
  OPRL1 (108789866): nociceptin receptor [K04216]
  108797821: somatostatin receptor 1 [K04217]
  SSTR2 (108798571): somatostatin receptor 2 [K04218]
  SSTR3 (108783686): somatostatin receptor 3 [K04219]
  SSTR5 (108794744): somatostatin receptor 5 [K04221]
  108788967: tachykinin receptor 1 [K04222]
  108798605: tachykinin receptor 3 [K04224]
  108798284: arginine vasopressin receptor 1A [K04226]
  AVPR1B (108790948): vasopressin V1b receptor [K04227]
  AVPR2 (108784478): arginine vasopressin receptor 2 [K04228]
  OXTR (108786020): oxytocin receptor [K04229]
  GALR1 (108784244): galanin receptor 1 [K04230]
  108788739: galanin receptor 2 [K04231]
  GALR2 (108800939): galanin receptor 2 [K04231]
  108796125: galanin receptor 3 [K04232]
  F2RL1 (108787662): coagulation factor II (thrombin) receptor-like 1 [K04234]
  F2RL2 (108795379): coagulation factor II (thrombin) receptor-like 2 [K04235]
  F2RL3 (108796708): coagulation factor II (thrombin) receptor-like 3 [K04236]
  HCRTR2 (108788956): hypocretin (orexin) receptor 2 [K04239]
  NPFFR1 (108798872): neuropeptide FF receptor 1 [K04240]
  108787590: follicle stimulating hormone receptor [K04247]
  LHCGR (108787595): lutropin-choriogonadotropic hormone receptor [K04248]
  108803865: thyrotropin receptor [K04249]
  PTGER1 (108797753): prostaglandin E2 receptor EP1 subtype [K04258]
  108788581: prostaglandin E2 receptor EP2 subtype-like [K04259]
  PTGER3 (108804939): prostaglandin E2 receptor EP3 subtype [K04260]
  PTGER4 (108790814): prostaglandin E2 receptor EP4 subtype isoform X1 [K04261]
  PTGFR (108789775): prostaglandin F2-alpha receptor [K04262]
  PTGIR (108803129): prostacyclin receptor [K04263]
  TBXA2R (108798697): thromboxane A2 receptor [K04264]
  ADORA1 (108796147): adenosine receptor A1 [K04265]
  ADORA2A (108787795): adenosine receptor A2a isoform X1 [K04266]
  ADORA2B (108790722): adenosine receptor A2b [K04267]
  108789667: adenosine receptor A3-like [K04268]
  P2RY2 (108784435): P2Y purinoceptor 2 [K04269]
  108796044: P2Y purinoceptor 2-like [K04269]
  108803933: P2Y purinoceptor 1-like [K04270]
  P2RY4 (108785617): P2Y purinoceptor 4 [K04271]
  108791488: P2Y purinoceptor 4 [K04271]
  P2RY6 (108784439): P2Y purinoceptor 6 [K04272]
  LPAR6 (108792453): lysophosphatidic acid receptor 6 [K04273]
  108797100: lysophosphatidic acid receptor 6-like [K04273]
  P2RY10 (108795347): P2Y purinoceptor 10 [K04274]
  LPAR4 (108795346): lysophosphatidic acid receptor 4 [K04275]
  108796659: G-protein coupled receptor 35-like [K04276]
  CNR1 (108785304): cannabinoid receptor 1 [K04277]
  CNR2 (108790109): cannabinoid receptor 2 [K04278]
  PTAFR (108795615): platelet-activating factor receptor [K04279]
  108791980: gonadotropin-releasing hormone II receptor-like [K04280]
  108798813: gonadotropin-releasing hormone II receptor-like [K04280]
  108799806: gonadotropin-releasing hormone II receptor-like [K04280]
  108790326: thyrotropin-releasing hormone receptor [K04282]
  TRHR (108799023): thyrotropin-releasing hormone receptor [K04282]
  108802657: thyrotropin-releasing hormone receptor [K04282]
  GHSR (108784842): growth hormone secretagogue receptor [K04284]
  108798882: growth hormone secretagogue receptor [K04284]
  108786306: melatonin receptor type 1A-like [K04285]
  108788772: melatonin receptor type 1B [K04286]
  S1PR1 (108791467): sphingosine 1-phosphate receptor 1 [K04288]
  LPAR1 (108787629): lysophosphatidic acid receptor 1 [K04289]
  S1PR3 (108792508): sphingosine 1-phosphate receptor 3 [K04290]
  LPAR2 (108800357): lysophosphatidic acid receptor 2 [K04291]
  S1PR2 (108802287): sphingosine 1-phosphate receptor 2 [K04292]
  S1PR4 (108791247): sphingosine 1-phosphate receptor 4 [K04293]
  LPAR3 (108791384): lysophosphatidic acid receptor 3 [K04294]
  108804041: sphingosine 1-phosphate receptor 5 [K04295]
  108792374: leukotriene B4 receptor 2 [K04297]
  P2RY14 (108794778): P2Y purinoceptor 14 [K04299]
  108792696: proto-oncogene Mas [K04303]
  RXFP1 (108797740): relaxin family peptide receptor 1 [K04306]
  RXFP2 (108785056): relaxin family peptide receptor 2 [K04307]
  108785621: relaxin family peptide receptor 2 [K04307]
  108787952: prolactin releasing hormone receptor [K04314]
  PRLHR (108801259): prolactin releasing hormone receptor [K04314]
  CYSLTR1 (108798881): cysteinyl leukotriene receptor 1 [K04322]
  108799319: cysteinyl leukotriene receptor 1 [K04322]
  108788572: prostaglandin D2 receptor-like [K04332]
  108788585: prostaglandin D2 receptor-like [K04332]
  CALCR (108787896): calcitonin receptor [K04576]
  CALCRL (108802697): calcitonin gene-related peptide type 1 receptor [K04577]
  CRHR1 (108802546): corticotropin releasing hormone receptor 1 [K04578]
  CRHR2 (108796655): corticotropin releasing hormone receptor 2 [K04579]
  108804042: gastric inhibitory polypeptide receptor [K04580]
  GLP1R (108789281): glucagon-like peptide 1 receptor [K04581]
  108801863: glucagon-like peptide 2 receptor [K04582]
  GCGR (108784743): glucagon receptor [K04583]
  108791094: glucagon receptor [K04583]
  108785373: parathyroid hormone/parathyroid hormone-related peptide receptor-like [K04585]
  108799462: parathyroid hormone 2 receptor-like [K04586]
  108802073: parathyroid hormone 2 receptor-like [K04586]
  ADCYAP1R1 (108797478): pituitary adenylate cyclase-activating polypeptide type I receptor [K04587]
  108803665: secretin receptor [K04588]
  GRM1 (108787741): metabotropic glutamate receptor 1 [K04603]
  GRM5 (108794764): metabotropic glutamate receptor 5 isoform X1 [K04604]
  GRM2 (108793453): metabotropic glutamate receptor 2 [K04605]
  GRM3 (108794073): metabotropic glutamate receptor 3 [K04606]
  108788257: metabotropic glutamate receptor 6 [K04608]
  GRM7 (108791917): metabotropic glutamate receptor 7 [K04609]
  108804841: metabotropic glutamate receptor 8 [K04610]
  GABBR1 (108793225): gamma-aminobutyric acid type B receptor [K04615]
  GABBR2 (108794252): gamma-aminobutyric acid type B receptor [K04615]
  GPR156 (108801159): gamma-aminobutyric acid type B receptor-like [K04617]
  108800290: nicotinic acetylcholine receptor alpha-1 [K04803]
  CHRNA1 (108800456): nicotinic acetylcholine receptor alpha-1 [K04803]
  CHRNA2 (108798536): nicotinic acetylcholine receptor alpha-2 [K04804]
  108800695: nicotinic acetylcholine receptor alpha-3 [K04805]
  CHRNA4 (108789946): nicotinic acetylcholine receptor alpha-4 [K04806]
  108802658: nicotinic acetylcholine receptor alpha-5 [K04807]
  CHRNA6 (108788180): nicotinic acetylcholine receptor alpha-6 [K04808]
  108788185: nicotinic acetylcholine receptor alpha-7 [K04809]
  CHRNA7 (108793324): neuronal acetylcholine receptor subunit alpha-7 [K04809]
  CHRNA9 (108793480): nicotinic acetylcholine receptor alpha-9 [K04810]
  CHRNB1 (108801936): nicotinic acetylcholine receptor beta-1 [K04812]
  CHRNB2 (108798343): nicotinic acetylcholine receptor beta-2 [K04813]
  CHRNB3 (108788179): nicotinic acetylcholine receptor beta-3 [K04814]
  CHRNB4 (108800694): nicotinic acetylcholine receptor beta-4 [K04815]
  CHRND (108792544): nicotinic acetylcholine receptor delta [K04816]
  108794730: nicotinic acetylcholine receptor epsilon [K04817]
  CHRNG (108800185): nicotinic acetylcholine receptor gamma [K04818]
  108799352: trace amine-associated receptor 4-like [K05051]
  NMUR1 (108792492): neuromedin U receptor 1 [K05052]
  NMUR2 (108800890): neuromedin U receptor 2 [K05053]
  MCHR2 (108793962): melanin-concentrating hormone receptor 2 [K05054]
  LEPR (108792331): leptin receptor [K05062]
  GHR (108791746): growth hormone receptor [K05080]
  108790287: gamma-aminobutyric acid receptor subunit alpha [K05175]
  GABRA1 (108790289): gamma-aminobutyric acid receptor subunit alpha [K05175]
  GABRA5 (108792422): gamma-aminobutyric acid receptor subunit alpha [K05175]
  108793691: gamma-aminobutyric acid receptor subunit alpha [K05175]
  GABRA3 (108805041): gamma-aminobutyric acid receptor subunit alpha [K05175]
  108785113: gamma-aminobutyric acid receptor subunit beta [K05181]
  GABRB3 (108792364): gamma-aminobutyric acid receptor subunit beta [K05181]
  GABRB1 (108793653): gamma-aminobutyric acid receptor subunit beta [K05181]
  GABRD (108784325): gamma-aminobutyric acid receptor subunit delta [K05184]
  GABRG2 (108790288): gamma-aminobutyric acid receptor subunit gamma [K05186]
  GABRG3 (108792322): gamma-aminobutyric acid receptor subunit gamma [K05186]
  GABRP (108797624): gamma-aminobutyric acid receptor subunit pi [K05189]
  GABRR3 (108797259): gamma-aminobutyric acid receptor subunit rho-3 [K05190]
  108805022: gamma-aminobutyric acid receptor subunit theta [K05192]
  GLRA1 (108786321): glycine receptor alpha-1 [K05193]
  GLRA2 (108797426): glycine receptor alpha-2 [K05194]
  GLRA3 (108795298): glycine receptor alpha-3 [K05195]
  GLRB (108797650): glycine receptor beta [K05196]
  GRIA1 (108789520): glutamate receptor 1 [K05197]
  GRIA2 (108797651): glutamate receptor 2 [K05198]
  GRIA3 (108788771): glutamate receptor 3 [K05199]
  GRIA4 (108792414): glutamate receptor 4 [K05200]
  GRIK1 (108786143): glutamate receptor, ionotropic kainate 1 [K05201]
  108792938: glutamate receptor, ionotropic kainate 2 [K05202]
  GRIK3 (108793175): glutamate receptor, ionotropic kainate 3 [K05203]
  GRIK4 (108796164): glutamate receptor, ionotropic kainate 4 [K05204]
  GRIK5 (108785669): glutamate receptor, ionotropic kainate 5 [K05205]
  GRID1 (108788554): glutamate receptor delta-1 subunit [K05206]
  GRID2 (108794375): glutamate receptor delta-2 subunit [K05207]
  GRIN1 (108795933): glutamate receptor ionotropic, NMDA 1 isoform X1 [K05208]
  GRIN2A (108794358): glutamate receptor ionotropic, NMDA 2A [K05209]
  GRIN2B (108794295): glutamate receptor ionotropic, NMDA 2B [K05210]
  GRIN2C (108797027): glutamate receptor ionotropic, NMDA 2C [K05211]
  GRIN2D (108784206): glutamate receptor ionotropic, NMDA 2D [K05212]
  GRIN3A (108794278): glutamate receptor ionotropic, NMDA 3A [K05213]
  GRIN3B (108789494): glutamate receptor ionotropic, NMDA 3B [K05214]
  P2RX1 (108784527): P2X purinoceptor 1 [K05215]
  P2RX2 (108786245): P2X purinoceptor 2 [K05216]
  P2RX3 (108797057): P2X purinoceptor 3 [K05217]
  P2RX4 (108787253): P2X purinoceptor 4 [K05218]
  P2RX5 (108787949): P2X purinoceptor 5 isoform X1 [K05219]
  108787232: P2X purinoceptor 7 [K05220]
  P2RX7 (108787241): P2X purinoceptor 7 [K05220]
  108800508: P2X purinoceptor 6 [K05221]
  TRPV1 (108787932): transient receptor potential cation channel subfamily V member 1 [K05222]
  108796197: neuromedin B [K05223]
  GRP (108798690): gastrin-releasing peptide [K05224]
  CCK (108790736): cholecystokinin [K05226]
  EDN3 (108802667): endothelin-3 isoform X1 [K05227]
  POMC (108799842): proopiomelanocortin [K05228]
  PMCH (108789618): pro-melanin-concentrating hormone [K05229]
  NPY (108796539): neuropeptide Y [K05232]
  108784007: peptide YY [K05233]
  NTS (108792421): neurotensin [K05235]
  108789098: cortistatin [K05238]
  CORT (108789100): cortistatin [K05238]
  TAC1 (108785931): tachykinin 1 [K05239]
  TAC3 (108797050): tachykinin 3 [K05240]
  108798889: vasotocin-neurophysin VT [K05242]
  108798891: oxytocin-neurophysin 1 [K05243]
  GAL (108784137): galanin [K05244]
  HCRT (108788935): hypocretin (orexin) neuropeptide [K05246]
  NPFF (108786837): neuropeptide FF-amide peptide [K05247]
  108783663: urotensin 2 [K05248]
  NMU (108804044): neuromedin U [K05249]
  FSHB (108796389): follitropin subunit beta [K05250]
  TSHB (108799084): thyrotropin subunit beta [K05251]
  108794701: progonadoliberin-1-like [K05252]
  GNRH2 (108798892): progonadoliberin-2 [K05252]
  TRH (108786024): thyrotropin-releasing hormone [K05253]
  108786029: ghrelin [K05254]
  CRH (108785186): corticotropin-releasing hormone [K05256]
  UCN3 (108795178): urocortin 2/3 [K05257]
  GCG (108787203): glucagon [K05259]
  108794392: glucagon [K05259]
  ADCYAP1 (108784965): pituitary adenylate cyclase-activating polypeptide [K05262]
  SCT (108797510): secretin [K05263]
  VIP (108790125): vasoactive intestinal peptide [K05264]
  MLNR (108789970): motilin receptor [K05266]
  108799832: neuropeptides B/W receptor 1 [K05268]
  LEP (108787505): leptin [K05424]
  108790547: growth hormone [K05438]
  PRL (108792905): prolactin [K05439]
  108801639: prolactin [K05439]
  108797874: thyroid hormone receptor alpha isoform X1 [K05547]
  108795382: translocator protein-like [K05770]
  NR3C1 (108792154): glucocorticoid receptor [K05771]
  108792009: dopamine receptor D5 [K05840]
  DRD5 (108796576): D(1B) dopamine receptor [K05840]
  IAPP (108798565): islet amyloid polypeptide [K08039]
  THRB (108798460): thyroid hormone receptor beta [K08362]
  108798481: G-protein coupled receptor 54-like [K08374]
  NPFFR2 (108794374): neuropeptide FF receptor 2 [K08375]
  NPSR1 (108799467): neuropeptide S receptor [K08376]
  NPBWR2 (108789889): neuropeptides B/W receptor 2 [K08377]
  P2RY8 (108790894): P2Y purinoceptor 8 [K08386]
  P2RY11 (108802284): P2Y purinoceptor 11 [K08387]
  108794791: P2Y purinoceptor 13 [K08388]
  108800282: relaxin family peptide receptor 3 [K08397]
  108798337: relaxin family peptide receptor 4 [K08398]
  108802167: lutropin subunit beta [K08521]
  CGA (108785310): glycoprotein hormones alpha chain [K08522]
  108802411: calcitonin-like isoform X1 [K12332]
  ADM (108785733): ADM [K12333]
  PDYN (108786983): proenkephalin B (prodynorphin) [K15840]
  108798928: endothelin-1-like [K16366]
  PGRMC2 (108794842): membrane-associated progesterone receptor component 2 [K17278]
  PGRMC1 (108798300): membrane-associated progesterone receptor component 1 [K17278]
  PENK (108789964): proenkephalin A [K18832]
  108790805: insulin-like 3 [K21999]
  108798497: relaxin 3 [K22000]
  RLN3 (108798691): relaxin 3 [K22000]
  INSL5 (108792337): insulin-like 5 [K22001]
  KISS1 (108804865): metastasis-suppressor KiSS-1 [K23140]
  UCN (108802592): urocortin [K23142]
  PTH2 (108803701): tuberoinfundibular peptide of 39 residues [K23143]
  UTS2B (108804584): urotensin-2B [K24267]
  APELA (108788886): apelin receptor early endogenous ligand [K25355]
  LYPD6 (108795503): Ly-6/uPAR domain-containing protein 6 [K25367]
  LYPD6B (108795502): Ly-6/uPAR domain-containing protein 6B [K25368]
  GPHA2 (108794285): glycoprotein hormone alpha-2 [K25483]
  GPHB5 (108786670): glycoprotein hormone beta-5 [K25484]
  NMS (108785104): neuromedin S [K25690]
  NPS (108790784): neuropeptide S [K25691]
  NPVF (108804391): pro-FMRFamide-related neuropeptide VF [K25692]
  SPX (108798563): spexin [K25694]
  PAQR9 (108786360): membrane progestin receptor epsilon [K26170]
  108789492: opioid growth factor receptor-like [K27951]

The pathway described above: Neuroactive ligand-receptor interaction - Nanorana parkeri (Xizang Plateau frog)
KEGG pathway npr04080
Class: Environmental Information Processing > Signaling molecules and interaction
